A KEGG organism pathway
Organism: Methylomonas sp. LW13 (Prokaryotes > Bacteria > other Gammaproteobacteria > Methylomonas)
Derived from the reference map by orthology, which does not show that the pathway is active here.

Genes:
* U737_08100: RNA pyrophosphohydrolase [K08311; EC 3.6.1.-]
* U737_21200: Rne/Rng family ribonuclease [K08300; EC 3.1.26.12]
* rhlB (U737_00285): ATP-dependent RNA helicase RhlB [K03732; EC 5.6.2.7]
* U737_05695: phosphopyruvate hydratase [K01689; EC 4.2.1.11]
* pnp (U737_08215): polyribonucleotide nucleotidyltransferase [K00962; EC 2.7.7.8]
* U737_17020: DEAD/DEAH box helicase [K11927; EC 5.6.2.7]
* U737_17730: ATP-dependent RNA helicase RhlE [K11927; EC 5.6.2.7]
* U737_15580: ribonuclease R [K12573; EC 3.1.13.1]
* U737_13795: DEAD/DEAH box helicase [K05592; EC 5.6.2.7]
* U737_03820: RecQ family ATP-dependent DNA helicase [K03654; EC 5.6.2.4]
* recQ (U737_05165): DNA helicase RecQ [K03654; EC 5.6.2.4]
* U737_15195: ATP-dependent DNA helicase RecQ [K03654; EC 5.6.2.4]
* rho (U737_00295): transcription termination factor Rho [K03628]
* dnaK (U737_17775): molecular chaperone DnaK [K04043]
* U737_23830: heat-shock protein Hsp70 [K04043]
* U737_00770: molecular chaperone GroEL [K04077; EC 5.6.1.7]
* groL (U737_03580): chaperonin GroEL [K04077; EC 5.6.1.7]
* U737_07895: RNA chaperone Hfq [K03666]
* ppk1 (U737_11515): polyphosphate kinase 1 [K00937; EC 2.7.4.1]
* ppk2 (U737_08695): polyphosphate kinase 2 [K22468; EC 2.7.4.34]
* pcnB (U737_22950): polynucleotide adenylyltransferase PcnB [K00970; EC 2.7.7.19]

Name of this pathway: RNA degradation - Methylomonas sp. LW13
KEGG pathway metl03018
Class: Genetic Information Processing > Folding, sorting and degradation

The correct processing, quality control and turnover of cellular RNA molecules are critical to many aspects in the expression of genetic information. In eukaryotes, two major pathways of mRNA decay exist and both pathways are initiated by poly(A) shortening of the mRNA. In the 5' to 3' pathway, this is followed by decapping which then permits the 5' to 3' exonucleolytic degradation of transcripts. In the 3' to 5' pathway, the exosome, a large multisubunit complex, plays a key role. The exosome exists in archaeal cells, too. In bacteria, endoribonuclease E, a key enzyme involved in RNA decay and processing, organizes a protein complex called degradosome. RNase E or R interacts with the phosphate-dependent exoribonuclease polynucleotide phosphorylase, DEAD-box helicases, and additional factors in the RNA-degrading complex.
